Organism: Canis lupus familiaris

Receptors in cell-cell communication lists:
- LRRC4B: listed by ConnectomeDB2025; inferred from the human pair; PMID 20139422, 23345436

Ligand: PTPRF